Organism: Pseudonocardia benzenivorans CB1190. Proteins placed by automatic annotation (unreviewed entries).

Sub-pathway: D-ribose 5-phosphate from beta-D-ribopyranose
Step 2 of 2: ribokinase (EC 2.7.1.15). Genes: rbsK (Psed_2165, F4CL09)
  D-ribose + ATP = D-ribose 5-phosphate + ADP + H(+) [RHEA:13697]

Pathway: D-ribose degradation (carbohydrate metabolism) in Pseudonocardia benzenivorans CB1190.
